Triacylglycerol biosynthesis in Amycolatopsis pithecellobii

Class: Glycerolipid metabolism. Proteins placed by automatic annotation (unreviewed entries).

Member: diacylglycerol O-acyltransferase (EC 2.3.1.20). Genes: GKO32_06375 (A0A6N7Z1N8), GKO32_11525 (A0A6N7Z3H6), GKO32_18075 (A0A6N7Z3T8), GKO32_30025 (A0A6N7Z6L2), GKO32_31540 (A0A6N7Z9S2)
  an acyl-CoA + a 1,2-diacyl-sn-glycerol = a triacyl-sn-glycerol + CoA [RHEA:10868]
